Organism: Xylophilus rhododendri. Proteins placed by automatic annotation (unreviewed entries).

Sub-pathway: 3-deoxy-D-manno-octulosonate from D-ribulose 5-phosphate
Step 2 of 3: 3-deoxy-8-phosphooctulonate synthase (EC 2.5.1.55). Genes: kdsA (GT347_04480, A0A857J2D8)
  D-arabinose 5-phosphate + phosphoenolpyruvate + H2O = 3-deoxy-alpha-D-manno-2-octulosonate-8-phosphate + phosphate [RHEA:14053]

Pathway: 3-deoxy-D-manno-octulosonate biosynthesis (carbohydrate biosynthesis) in Xylophilus rhododendri.
